IMP biosynthesis via salvage pathway in Novipirellula herctigrandis

Class: Purine metabolism. Proteins placed by automatic annotation (unreviewed entries).

Sub-pathway: IMP from hypoxanthine
Step 1 of 1: hypoxanthine phosphoribosyltransferase (EC 2.4.2.8). Genes: hpt (CA13_05700, A0A5C5YVU3)
  IMP + diphosphate = hypoxanthine + 5-phospho-alpha-D-ribose 1-diphosphate [RHEA:17973]
  GMP + diphosphate = guanine + 5-phospho-alpha-D-ribose 1-diphosphate [RHEA:25424]
